A KEGG organism pathway
Organism: Candidatus Electrothrix communis (Prokaryotes > Bacteria > Thermodesulfobacteriota > Electrothrix)
Derived from the reference map by orthology, which does not show that the pathway is active here.

## Reactions
* 2-Hydroxymuconate <=> gamma-Oxalocrotonate (R03966, EC 5.3.2.6). Catalysed by 4-oxalocrotonate tautomerase: QTN59_14850.
* 3-Carboxy-cis,cis-muconate => 2-Carboxy-2,5-dihydro-5-oxofuran-2-acetate. 2-Carboxy-2,5-dihydro-5-oxofuran-2-acetate <=> 3-Carboxy-cis,cis-muconate (R03307, EC 5.5.1.2). Catalysed by 3-carboxy-cis,cis-muconate cycloisomerase: QTN59_13705.

This pathway is Benzoate degradation - Candidatus Electrothrix communis.
KEGG pathway ecom00362
Class: Metabolism > Xenobiotics biodegradation and metabolism
